Organism: Theobroma cacao

Inferred computationally, by protein orthology, from the curated rice pathway; names of forms and residue numbers follow that pathway's proteins.

Steps (the source gives no order; links and order are inferred where one step's product is used by another):

Reaction 1: Expression of bZIP23 (ABA-dependent)
Outputs: Homologues of OsAREB8
Takes place in: nucleoplasm
Where:
  Homologues of OsAREB8 = any of TCM_033824, TCM_007074
Leads to: step 2

Reaction 2: Expression of TOC1 (ABA-dependent)
Outputs: TCM_014102
Takes place in: nucleoplasm
Activators (+): Homologues of OsAREB8

Reaction 3: Expression of Ehd2 (ABA-dependent)
Outputs: TCM_004271
Takes place in: nucleoplasm

Reaction 4: Expression of PhyB (ABA-dependent)
Outputs: TCM_021372
Takes place in: nucleoplasm
Negative regulators: ABA
Where:
  ABA = (+)-abscisate

Participating genes (5): TCM_004271, TCM_007074, TCM_014102, TCM_021372, TCM_033824

Name of the pathway: Drought escape (DE) via ABA-dependent pathway
Plant Reactome R-TCA-9928995

Parent pathway: Mild drought